A KEGG organism pathway
Organism: Trichinella spiralis (Eukaryotes > Animals > other Ecdysozoa > Nematodes)
Derived from the reference map by orthology, which does not show that the pathway is active here.

## Reactions
Malonyl-[acp] methyl ester => 3-Ketoglutaryl-[acp] methyl ester. Malonyl-[acp] methyl ester + Malonyl-[acyl-carrier protein] <=> 3-Ketoglutaryl-[acp] methyl ester + CO2 + Acyl-carrier protein (R10115, EC 2.3.1.179). Catalysed by 3-oxoacyl-[acyl-carrier-protein] synthase II: Tsp_00589.
Glutaryl-[acp] methyl ester => 3-Ketopimeloyl-[acp] methyl ester. Glutaryl-[acp] methyl ester + Malonyl-[acyl-carrier protein] <=> 3-Ketopimeloyl-[acp] methyl ester + CO2 + Acyl-carrier protein (R10119, EC 2.3.1.179). Catalysed by 3-oxoacyl-[acyl-carrier-protein] synthase II: Tsp_00589.

Name of this pathway: Biotin metabolism - Trichinella spiralis
KEGG pathway tsp00780
Class: Metabolism > Metabolism of cofactors and vitamins

Biotin (vitamin H or vitamin B7) is the essential cofactor of biotin-dependent carboxylases, such as pyruvate carboxylase and acetyl-CoA carboxylase. Mammals cannot synthesize biotin, while in bacteria, fungi, and plants it is synthesized from pimelate thioester through different pathways. In E. coli and many organisms, pimelate thioester is derived from malonyl-ACP. The pathway starts with the methylation to malonyl-ACP methyl ester, followed by the fatty acid chain elongation cycle to form pimeloyl-ACP methyl ester, which is then demethylated to form pimeloyl-ACP. Pimeloyl-ACP is converted to biotin through the final four steps in the biotin bicyclic ring assembly, which are conserved among biotin-producing organisms. In B. subtilis, biotin is derived from pimeloyl-ACP formed by oxidative cleavage of long-chain acyl-ACPs. Some bacteria synthesize biotin from pimeloyl-CoA derived from pimelate. Biotin is covalently attached to biotin-dependent carboxylase by biotin protein ligase, also known as holocarboxylase synthase in mammals, to form an active holocarboxylase. After degradation of the biotinylated carboxylase into biocytin, it is further degraded by biotinidase to release free biotin, which is recycled in holocarboxylase synthesis. Biotin is catabolized by beta-oxidation of the valeric acid side chain or oxidation of sulfur in the heterocyclic ring.
